Organism: Lonicera japonica
Source: MapMan bin assignment (PLAZA 5.0)

Nicotinamidase (4):
Lj2A534T37, Lj6P712T24, Lj6P717T75, Lju188A3T30

Nicotinate phosphoribosyltransferase (3):
Lj7C70G24 Lj4C151G10 Lj7A70T83

MapMan bin: Coenzyme metabolism > NAD/NADP biosynthesis > Preiss-Handler salvage pathway
Identifier: 7.9.2
Parent bin: Coenzyme metabolism > NAD/NADP biosynthesis
Child terms with annotated genes: Coenzyme metabolism > NAD/NADP biosynthesis > Preiss-Handler salvage pathway > nicotinamidase (NIC) (4); Coenzyme metabolism > NAD/NADP biosynthesis > Preiss-Handler salvage pathway > nicotinate phosphoribosyltransferase (NAPRT) (3)
